A KEGG organism pathway
Organism: Candidatus Ponderosibacter sp. Uisw_141_02 (Prokaryotes > Bacteria > Alphaproteobacteria > Ponderosibacter)
Genes are placed on KEGG's reference pathway by orthology. The organism may not use every step.
Only part of this genome's gene assignments is listed here.

Reaction sequence 1 (genes listed for only part of it)
1. Oxaloacetate => Phosphoenolpyruvate. ATP + Oxaloacetate <=> ADP + Phosphoenolpyruvate + CO2 (R00341, EC 4.1.1.49). Catalysed by phosphoenolpyruvate carboxykinase (ATP): pckA (ABXT40_00875).
2. Phosphoenolpyruvate <=> 2-Phospho-D-glycerate. 2-Phospho-D-glycerate <=> Phosphoenolpyruvate + H2O (R00658, EC 4.2.1.11). Catalysed by enolase 1/2/3: eno (ABXT40_05015).
3. 2-Phospho-D-glycerate <=> 3-Phospho-D-glycerate (R01518, EC 5.4.2.12). Catalysed by 2,3-bisphosphoglycerate-independent phosphoglycerate mutase: gpmI (ABXT40_10925).
4. 3-Phospho-D-glycerate <=> 3-Phospho-D-glyceroyl phosphate. Reaction R01512.
5. 3-Phospho-D-glyceroyl phosphate <=> D-Glyceraldehyde 3-phosphate. D-Glyceraldehyde 3-phosphate + Orthophosphate + NAD+ <=> 3-Phospho-D-glyceroyl phosphate + NADH + H+ (R01061, EC 1.2.1.12). Catalysed by glyceraldehyde 3-phosphate dehydrogenase (phosphorylating): gap (ABXT40_02785).
6. D-Glyceraldehyde 3-phosphate <=> Glycerone phosphate (R01015, EC 5.3.1.1). Catalysed by triosephosphate isomerase (TIM): tpiA (ABXT40_04995).
7. Glycerone phosphate + D-Glyceraldehyde 3-phosphate <=> D-Fructose 1,6-bisphosphate. D-Fructose 1,6-bisphosphate <=> Glycerone phosphate + D-Glyceraldehyde 3-phosphate (R01068, EC 4.1.2.13). Catalysed by fructose-bisphosphate aldolase, class II: fba (ABXT40_00745).
8. D-Fructose 1,6-bisphosphate => D-Fructose 6-phosphate. Reaction R00762.

Reaction sequence 2 (genes listed for only part of it)
1. alpha-D-Glucose => alpha-D-Glucose 6-phosphate. ATP + alpha-D-Glucose <=> ADP + alpha-D-Glucose 6-phosphate (R01786, EC 2.7.1.2). Catalysed by glucokinase: ABXT40_09915.
2. alpha-D-Glucose 6-phosphate <=> D-Fructose 6-phosphate (R13199, EC 5.3.1.9). Catalysed by glucose-6-phosphate isomerase: pgi (ABXT40_00480).
3. D-Fructose 6-phosphate => D-Fructose 1,6-bisphosphate. Reaction R00756 or R05805.
4. D-Fructose 1,6-bisphosphate <=> Glycerone phosphate + D-Glyceraldehyde 3-phosphate. Reaction R01068 (fba), as in step 7 of reaction sequence 1.
5. Glycerone phosphate <=> D-Glyceraldehyde 3-phosphate. Reaction R01015 (tpiA), as in step 6 of reaction sequence 1.
6. D-Glyceraldehyde 3-phosphate <=> 3-Phospho-D-glyceroyl phosphate. Reaction R01061 (gap), as in step 5 of reaction sequence 1.
7. 3-Phospho-D-glyceroyl phosphate <=> 3-Phospho-D-glycerate. Reaction R01512.
8. 3-Phospho-D-glycerate <=> 2-Phospho-D-glycerate. Reaction R01518 (gpmI), as in step 3 of reaction sequence 1.
9. 2-Phospho-D-glycerate <=> Phosphoenolpyruvate. Reaction R00658 (eno), as in step 2 of reaction sequence 1.
10. Phosphoenolpyruvate => Pyruvate. ATP + Pyruvate <=> ADP + Phosphoenolpyruvate (R00200, EC 2.7.1.40). Catalysed by pyruvate kinase: pyk (ABXT40_00630).

Further reactions
- Pyruvate + Thiamin diphosphate => 2-(alpha-Hydroxyethyl)thiamine diphosphate. Pyruvate + Thiamin diphosphate <=> 2-(alpha-Hydroxyethyl)thiamine diphosphate + CO2 (R00014, EC 1.2.4.1). Catalysed by pyruvate dehydrogenase E1 component subunit alpha: pdhA (ABXT40_05025); pyruvate dehydrogenase E1 component: ABXT40_01815.
- 2-(alpha-Hydroxyethyl)thiamine diphosphate + Enzyme N6-(lipoyl)lysine <=> [Dihydrolipoyllysine-residue acetyltransferase] S-acetyldihydrolipoyllysine + Thiamin diphosphate (R03270, EC 1.2.4.1). Catalysed by pyruvate dehydrogenase E1 component subunit alpha: pdhA; pyruvate dehydrogenase E1 component: ABXT40_01815.
- Enzyme N6-(dihydrolipoyl)lysine <=> Enzyme N6-(lipoyl)lysine. Enzyme N6-(dihydrolipoyl)lysine + NAD+ <=> Enzyme N6-(lipoyl)lysine + NADH + H+ (R07618, EC 1.8.1.4). Catalysed by dihydrolipoyl dehydrogenase: lpdA (ABXT40_05040), lpdA (ABXT40_10985).
- beta-D-Glucose => beta-D-Glucose 6-phosphate. ATP + beta-D-Glucose <=> ADP + beta-D-Glucose 6-phosphate (R01600, EC 2.7.1.2). Catalysed by glucokinase: ABXT40_09915.
- alpha-D-Glucose 6-phosphate <=> beta-D-Glucose 6-phosphate (R02739, EC 5.3.1.9). Catalysed by glucose-6-phosphate isomerase: pgi.
- alpha-D-Glucose 6-phosphate <=> beta-D-Fructose 6-phosphate (R02740, EC 5.3.1.9). Catalysed by glucose-6-phosphate isomerase: pgi.
- Pyruvate <=> Phosphoenolpyruvate. ATP + Pyruvate + Orthophosphate <=> AMP + Phosphoenolpyruvate + Diphosphate (R00206, EC 2.7.9.1). Catalysed by pyruvate, orthophosphate dikinase: ppdK (ABXT40_02745).
- Acetate => Acetyl-CoA. ATP + Acetate + CoA <=> AMP + Diphosphate + Acetyl-CoA (R00235, EC 6.2.1.1). Catalysed by acetyl-CoA synthetase: acs (ABXT40_10770).

The pathway described above: Glycolysis / Gluconeogenesis - Candidatus Ponderosibacter sp. Uisw_141_02
KEGG pathway pond00010
Class: Metabolism > Carbohydrate metabolism

Modules complete in this genome
- Glycolysis, core module involving three-carbon compounds (M00002)
- Gluconeogenesis, oxaloacetate => fructose-6P (M00003)
